Organism: Nocardia cyriacigeorgica GUH-2. Proteins placed by automatic annotation (unreviewed entries).

Other members. Genes: strL (NOCYR_4357, H6RCH2)

Pathway: dTDP-L-rhamnose biosynthesis (carbohydrate biosynthesis) in Nocardia cyriacigeorgica GUH-2.
